# Redox homeostasis > enzymatic reactive oxygen scavenging

Organism: Panicum hallii
Source: MapMan bin assignment (PLAZA 5.0)

Redox homeostasis > enzymatic reactive oxygen scavenging > superoxide dismutase activities (9):
Pahal.2G487400, Pahal.3G340500, Pahal.4G348500, Pahal.6G266800, Pahal.6G305500, Pahal.7G260800, Pahal.8G189800, Pahal.9G465400, Pahal.9G551500

Redox homeostasis > enzymatic reactive oxygen scavenging > catalase (3):
Pahal.1G011100, Pahal.4G006800, Pahal.9G617700

Redox homeostasis > enzymatic reactive oxygen scavenging > glutathione peroxidase (7):
Pahal.1G338500, Pahal.4G300000, Pahal.7G248600, Pahal.7G343100, Pahal.8G124800, Pahal.9G458900, Pahal.9G473400

Identifier: 10.2
Parent bin: Redox homeostasis
Child terms with annotated genes: Redox homeostasis > enzymatic reactive oxygen scavenging > superoxide dismutase activities (9); Redox homeostasis > enzymatic reactive oxygen scavenging > catalase (3); Redox homeostasis > enzymatic reactive oxygen scavenging > glutathione peroxidase (7)
